Organism: Georgenia satyanarayanai. Proteins placed by automatic annotation (unreviewed entries).

Sub-pathway: GMP from XMP (L-Gln route)
Step 1 of 1: GMP synthase (glutamine-hydrolyzing) (EC 6.3.5.2). Genes: guaA (SAMN05216184_103211, A0A2Y9ACJ8)
  XMP + L-glutamine + ATP + H2O = GMP + L-glutamate + AMP + diphosphate + 2 H(+) [RHEA:11680]

Pathway: GMP biosynthesis (purine metabolism) in Georgenia satyanarayanai.
